# Sphingolipid metabolism - Streptomyces inhibens
KEGG pathway sine00600
Organism: Streptomyces inhibens (Prokaryotes > Bacteria > Actinomycetota > Streptomyces)
Genes are placed on KEGG's reference pathway by orthology. The organism may not use every step.
Class: Metabolism > Lipid metabolism

Reactions:
* Digalactosylceramide => Galactosylceramide. Digalactosylceramide + H2O <=> Galactosylceramide + D-Galactose (R04019, EC 3.2.1.22). Catalysed by alpha-galactosidase: KI385_07730, KI385_08740, KI385_37250.
* Lactosylceramide => Glucosylceramide. Lactosylceramide + H2O <=> Glucosylceramide + D-Galactose (R03355, EC 3.2.1.23). Catalysed by beta-galactosidase: KI385_37635.
* Gangliotriaosylceramide-II3 sulfate => Lactosylceramide sulfate. Gangliotriaosylceramide-II3 sulfate + H2O <=> Lactosylceramide sulfate + N-Acetyl-D-galactosamine (R12963, EC 3.2.1.52). Catalysed by hexosaminidase: KI385_17225, KI385_18010, KI385_28230.
* GM4 => Galactosylceramide. Galactosylceramide + N-Acetylneuraminate <=> GM4 + H2O (R04018, EC 3.2.1.18). Catalysed by sialidase-1: KI385_08255, KI385_13930, KI385_36170.
* Globoside => alpha-D-Galactosyl-(1->4)-beta-D-galactosyl-(1->4)-beta-D-glucosyl-(1<->1)-ceramide. alpha-D-Galactosyl-(1->4)-beta-D-galactosyl-(1->4)-beta-D-glucosyl-(1<->1)-ceramide + N-Acetyl-D-galactosamine <=> Globoside + H2O (R04184, EC 3.2.1.52). Catalysed by hexosaminidase: KI385_17225, KI385_18010, KI385_28230.
* alpha-D-Galactosyl-(1->4)-beta-D-galactosyl-(1->4)-beta-D-glucosyl-(1<->1)-ceramide => Lactosylceramide. alpha-D-Galactosyl-(1->4)-beta-D-galactosyl-(1->4)-beta-D-glucosyl-(1<->1)-ceramide + H2O <=> D-Galactose + Lactosylceramide (R03618, EC 3.2.1.22). Catalysed by alpha-galactosidase: KI385_07730, KI385_08740, KI385_37250.
* N-Acetyl-D-galactosaminyl-(N-acetylneuraminyl)-D-galactosyl-D-glucosylceramide => GM3. N-Acetyl-D-galactosaminyl-(N-acetylneuraminyl)-D-galactosyl-D-glucosylceramide + H2O <=> GM3 + N-Acetyl-D-galactosamine (R04586, EC 3.2.1.52). Catalysed by hexosaminidase: KI385_17225, KI385_18010, KI385_28230.
* GM3 => Lactosylceramide. Lactosylceramide + N-Acetylneuraminate <=> GM3 + H2O (R03491, EC 3.2.1.18). Catalysed by sialidase-1: KI385_08255, KI385_13930, KI385_36170.
* GA2 => Lactosylceramide. GA2 + H2O <=> Lactosylceramide + N-Acetyl-D-galactosamine (R03492, EC 3.2.1.52). Catalysed by hexosaminidase: KI385_17225, KI385_18010, KI385_28230.
